Secondary metabolism > terpenoids > carotenoid biosynthesis > xanthophylls
Eucalyptus grandis, MapMan bin assignment (PLAZA 5.0)

Identifier: 9.1.6.2
Parent bin: Secondary metabolism > terpenoids > carotenoid biosynthesis
Child terms with annotated genes: Secondary metabolism > terpenoids > carotenoid biosynthesis > xanthophylls > carotenoid hydroxylase activities (5); Secondary metabolism > terpenoids > carotenoid biosynthesis > xanthophylls > violaxanthin de-epoxidase (VDE) (1); Secondary metabolism > terpenoids > carotenoid biosynthesis > xanthophylls > zeaxanthin epoxidase (ZEP) (2); Secondary metabolism > terpenoids > carotenoid biosynthesis > xanthophylls > neoxanthin synthase (ABA4) (2); Secondary metabolism > terpenoids > carotenoid biosynthesis > xanthophylls > neoxanthin biosynthesis cofactor (NXD1) (1)

Secondary metabolism > terpenoids > carotenoid biosynthesis > xanthophylls > carotenoid hydroxylase activities (5):
- LOC104441723 (beta-carotene hydroxylase 2, chloroplastic)
- LOC104456925 (protein LUTEIN DEFICIENT 5, chloroplastic)
- LOC104426981 (beta-carotene hydroxylase 2, chloroplastic)
- LOC104438867 (carotene epsilon-monooxygenase, chloroplastic)
- LOC104433683 (cytochrome P450 97B2, chloroplastic)

Secondary metabolism > terpenoids > carotenoid biosynthesis > xanthophylls > violaxanthin de-epoxidase (VDE) (1):
LOC104432572

Secondary metabolism > terpenoids > carotenoid biosynthesis > xanthophylls > zeaxanthin epoxidase (ZEP) (2):
LOC104418568, LOC104418569

Secondary metabolism > terpenoids > carotenoid biosynthesis > xanthophylls > neoxanthin synthase (ABA4) (2):
- LOC104449430 (protein ABA DEFICIENT 4, chloroplastic)
- LOC104449431 (protein ABA DEFICIENT 4, chloroplastic)

Secondary metabolism > terpenoids > carotenoid biosynthesis > xanthophylls > neoxanthin biosynthesis cofactor (NXD1) (1):
- LOC104433723 (protein NEOXANTHIN-DEFICIENT 1)
